Organism: Homo sapiens

Components:
1. KCTD2 (BTB/POZ domain-containing protein KCTD2, UniProt Q14681)
2. TMEM45A (Transmembrane protein 45A, UniProt Q9NWC5)
3. KCTD5 (BTB/POZ domain-containing protein KCTD5, UniProt Q9NXV2)
4. KCND2 (A-type voltage-gated potassium channel KCND2, UniProt Q9NZV8)

hu.MAP: huMAP3_08175.1
Evidence: machine learning method evidence used in automatic assertion (ECO:0008004)

Complex: Predicted complex KCND2-KCTD2-KCTD5-TMEM45A
Complex Portal accession: CPX-22471